Organism: Luteibacter yeojuensis. Proteins placed by automatic annotation (unreviewed entries).

Sub-pathway: L-kynurenine from L-tryptophan
Step 1 of 2: tryptophan 2,3-dioxygenase (EC 1.13.11.11). Genes: kynA (VI08_02715, A0A0F3KZQ9), kynA (HBF32_10075, A0A7X5QUU1)
  L-tryptophan + O2 = N-formyl-L-kynurenine [RHEA:24536]

Pathway: L-tryptophan degradation via kynurenine pathway (amino-acid degradation) in Luteibacter yeojuensis.
